Organism: Theobroma cacao
Source: CocoaCyc enzyme list, placed on PMN pathways by enzyme name (computationally predicted pathway/genome database)

Reactions in order:
1. S-methyl-5-thio-α-D-ribose 1-phosphate => 5-(methylsulfanyl)-ribulose 1-phosphate (EC 5.3.1.23)
   enzyme: 5-methylthioribose-1-phosphate isomerase, encoded by Thecc.09G074800
2. 5-(methylsulfanyl)-ribulose 1-phosphate => 5-(methylsulfanyl)-2,3-dioxopentyl 1-phosphate + H2O (EC 4.2.1.109)
   enzyme: methylthioribulose-1-phosphate dehydratase, encoded by Thecc.02G181900, Thecc.07G091600
3. 5-(methylsulfanyl)-2,3-dioxopentyl 1-phosphate => H+ + 2-hydroxy-5-(methylsulfanyl)-3-oxopent-1-enyl 1-phosphate (EC 5.3.2.5)
   no enzyme is linked to this step in the database
4. 2-hydroxy-5-(methylsulfanyl)-3-oxopent-1-enyl 1-phosphate + H2O => 1,2-dihydroxy-5-(methylsulfanyl)pent-1-en-3-one + phosphate (EC 3.1.3.87)
   no enzyme is linked to this step in the database
5. 1,2-dihydroxy-5-(methylsulfanyl)pent-1-en-3-one + dioxygen => H+ + 4-(methylsulfanyl)-2-oxobutanoate + formate (EC 1.13.11.54)
   enzyme: 1,2-dihydroxy-5-(methylthio)pent-1-en-3-one:oxygen oxidoreductase (formate-forming), encoded by Thecc.04G238400, Thecc.04G238300
6. 2-oxoglutaramate + L-methionine <=> L-glutamine + 4-(methylsulfanyl)-2-oxobutanoate (EC 2.6.1)
   enzyme: 2-oxo-4-methylthiobutanoate-glutamine aminotransferase, encoded by Thecc.08G121500, Thecc.01G309100
7. 2-oxoglutaramate + H2O => 2-oxoglutarate + ammonium (EC 3.5.1.3, 3.5.1.111)
   enzyme: 2-oxoglutaramate amidase, encoded by Thecc.09G060400, Thecc.05G144000

Genes (9): Thecc.09G074800, Thecc.02G181900, Thecc.07G091600, Thecc.04G238400, Thecc.04G238300, Thecc.08G121500, Thecc.01G309100, Thecc.09G060400, Thecc.05G144000

The pathway described above is: S-methyl-5-thio-α-D-ribose 1-phosphate degradation I

Identifier: PWY-4361
Pathway class: S-methyl-5-thio-α-D-ribose 1-phosphate Degradation
Part of: L-methionine salvage cycle II (plants)
Linked pathways: S-methyl-5-thio-α-D-ribose 1-phosphate -> S-methyl-5'-thioadenosine degradation II; L-methionine -> S-adenosyl-L-methionine biosynthesis

Summary (from the reference record of this pathway):
General Background Polyamines, organic molecules with multiple amino groups, are critical for proper regulation of the cell cycle, and are synthesized in large amounts in rapidly growing cells. During polyamine synthesis L-methionine is consumed through the utilization of S-adenosyl-L-methionine (SAM), in a reaction that releases S-methyl-5'-thioadenosine (MTA) (see the pathway spermidine biosynthesis I for an example). MTA is a strong inhibitor of polyamine biosynthesis and transmethylation reactions, and its concentration is tightly regulated. This control is achieved through the methionine salvage I (bacteria and plants) pathway, where MTA is recycled through a series of reactions that convert its 5-methylthio-D-ribose moiety to L-methionine. About This Pathway The methionine salvage pathway is found in a wide variety of organisms, including bacteria, protozoa, plants and mammals. It has been partially characterized for a number of organisms, including rat [PMID 7852397, 7068632, 7007366], plants, yeast [PMID 3906034], bacteria and protozal parasites [PMID 8585735, 11443076]. The best characterized pathway is from the Gram-negative bacterium Klebsiella pneumoniae [PMID 8694776, 11371200, 9880484, 7852397, 8227039]. However, the initial steps of the methionine salvage pathway, between S-methyl-5'-thioadenosine (MTA) and 5-methylthioribulose-1-phosphate (MTRP), are different between microorganisms (such as the bacteria Klebsiella pneumoniae [PMID 8694776] and Bacillus subtilis [PMID 12022921]), protozoa (such as Giardia intestinalis and Plasmodium falciparum [PMID 2854458]) and mammalian cells. This pathway shows the methionine salvage pathway utilized by most bacteria. In all cases, MTRP is subsequently recycled to L-methionine by the same route. This metabolic differences in the first step of the pathway are being exploited for developing new drugs targeted against pathogenic microorganisms that utilize the MTA nucleosidase-MTR kinase pathway [PMID 2854458, 2153115, 1929327]. MTRP is coverted to 5-(methylthio)-2,3-dioxopentyl phosphate by the extraction of a water molecule, and the later is converted to 1,2-dihydroxy-5-(methylthio)pent-1-en-3-one by the enzyme 2,3-diketo-5-methylthiopentyl-1-phosphate enolase, which at least in some strains, such as Bacillus subtilis, is a member of the RubisCO protein family [PMID 17352497]. 1,2-dihydroxy-5-(methylthio)pent-1-en-3-one can be oxidized to 2-oxo-4-methylthiobutanoate (KMTB) non-enzymatically in the presence of air [PMID 7852397]. However, in the cell this reaction is catalyzed by the enzyme acireductone dioxygenase [Ni(II)-requiring] [PMID 11371200, 9880484]. It is yet unknown whether the non-enzymatic reaction occurs in vivo [PMID 7852397]. 1,2-dihydroxy-5-(methylthio)pent-1-en-3-one can also be oxidized to formate and 3-S-methylmercaptopropionate, which is a shunt of the methionine salvage pathway (see methylthiopropionate biosynthesis) [PMID 11371200, 9880484, 7852397]. Interestingly, the two reactions are catalyzed by enzymes that share a common polypeptide sequence and differ only in the metal ion present. The Fe-ARD enzyme catalyzes the conversion to 2-oxo-4-methylthiobutanoate, while the Ni-ARD enzyme produces 3-S-methylmercaptopropionate [PMID 12022880]. The purpose of this off-pathway reaction is yet unknown; it may, however, provide a mechanism for regulating L-methionine levels in vivo [PMID 11371200]. This Pathway in Plants: In plants, this methionine recycling pathway is known as the MTA or Yang Cycle. While studying the production of ethylene in apple fruit tissue, Baur and Yang noted that, although methionine was in quantities sufficient for the production of ethylene only for a few hours, ethylene was being produced for months. Since no volatile sulfur was detected, it was postulated that it was recycled to replenish the methionine pool. It was later shown that the methylthio group of MTA was recycled to methionine via 5'-methylthioribose (MTR) and 5'-methylthioribose-1-phosphate (MTR-1-P). It was initially thought that this methylthio group was transferred to a four carbon acceptor molecule such as homoserine to regenerate methionine. Later studies however showed that in plants, like in yeast cells, rat liver and bacterial extracts, the ribose moiety of MTA was also incorporated into the 2-aminobutyrate moiety of methionine. In animals, MTA is also recycled to methionine but not through the production of MTR. Instead, MTA is phosphorolytically cleaved by MTA phosphorylase (EC 2.4.2.28) to yield MTR-1-P. Although the participation of α-keto-γ-methylthiobutyric acid (KMB) as an intermediate in the Yang Cycle has been demonstrated in avocado extracts, little is known of the exact nature of the intermediates involved in the rest of the cycle. Key Notes on the plant Enzymes: Few enzymes have been characterized in plants for this pathway, and even fewer have been characterized with nucleic and/or protein sequences. The section of the pathway from SAM to MTR is fairly well characterized with enzymes purified from several species: methionine-adenosyltransferases (SAM), ACC synthases, MTA nucleosidases and MTR kinases. The latter part of the pathway, leading to the formation of KMB, has proven elusive. The conversion of KMB to methionine appears to occur rapidly as KMB does not seem to accumulate in plants. Recently, an enzyme from rice catalyzing the Fe2+-acireductone dioxygenase step (EC 1.13.11.54) has been isolated. This enzyme appears to have a preference for Fe2+ rather than Ni2+ suggesting the enzyme might be involved mostly in the methionine salvage I (bacteria and plants) rather than the shunt pathway producing the cytotoxic compound 3-S-methylthiopropionate (methylthiopropionate biosynthesis) [PMID 16297065]. Review: [PMID 19946895]
